EMBL GEMs Thiorhodospira sibirica ATCC 700588: Murein Recycling
Organism: Thiorhodospira sibirica ATCC 700588
26 reactions and 19 genes.
The model file names no subsystems; reactions are grouped by the subsystem or pathway that their identifiers have in BiGG, VMH, KEGG or MetaCyc, so a group may be only a fragment of its pathway.

1. Murein D,D-endopeptidase (murein5px4p) (periplasm)
   H2O + Two disacharide linked murein units, pentapeptide crosslinked tetrapeptide (A2pm->D-ala) (middle of chain) → Two linked disacharide pentapeptide and tetrapeptide murein units (uncrosslinked, middle of chain)  (periplasm)
   Genes: WP_006787071.1

2. Murein D,D-endopeptidase (murein4px4px4p) (periplasm)
   H2O + Three disacharide linked murein units (tetrapeptide crosslinked tetrapeptide (A2pm->D-ala) & tetrapeptide corsslinked tetrapeptide (A2pm->D-ala)) (middle of chain) → Three disacharide linked murein units (tetrapeptide crosslinked tetrapeptide (A2pm->D-ala), one uncrosslinked tetrapaptide) (middle of chain)  (periplasm)
   Genes: WP_006787071.1

3. Murein lytic transglycosylase (murein4px4p4p) (periplasm)
   Three disacharide linked murein units (tetrapeptide crosslinked tetrapeptide (A2pm->D-ala), one uncrosslinked tetrapaptide) (middle of chain) → N-Acetyl-D-glucosamine(anhydrous)N-Acetylmuramyl-tetrapeptide + Two disacharide linked murein units, tetrapeptide corsslinked tetrapeptide (A2pm->D-ala) (middle of chain)  (periplasm)
   Genes: WP_006787380.1 or WP_006787448.1 or WP_006787567.1 or WP_006787885.1 or WP_006788167.1

4. N-Acetyl-D-glucosamine(anhydrous)N-Acetylmuramyl-tetrapeptide amidase (periplasm)
   N-Acetyl-D-glucosamine(anhydrous)N-Acetylmuramyl-tetrapeptide + H2O → L-alanine-D-glutamate-meso-2,6-diaminoheptanedioate-D-alanine + N-Acetyl-D-glucosamine(anhydrous)N-Acetylmuramic acid  (periplasm)
   Genes: WP_040851659.1

5. GlcNAc-anhMurNAc transport in via proton symport (periplasm)
   N-Acetyl-D-glucosamine(anhydrous)N-Acetylmuramic acid [periplasm] + H+ [periplasm] → N-Acetyl-D-glucosamine(anhydrous)N-Acetylmuramic acid [cytosol] + H+ [cytosol]
   Genes: WP_006787063.1

6. N-Acetyl-D-glucosamine(anhydrous)N-Acetylmuramyl beta -1,4-N-acetylglucosaminidase
   N-Acetyl-D-glucosamine(anhydrous)N-Acetylmuramic acid + H2O → N-Acetyl-D-glucosamine + 1,6-anhydrous-N-Acetylmuramate  (cytosol)
   Genes: WP_006787740.1 or WP_040852103.1

7. N-acetylglucosamine kinase, EC 2.7.1.59
   N-Acetyl-D-glucosamine + ATP → N-Acetyl-D-glucosamine 6-phosphate + ADP + H+  (cytosol)

8. 1,6-anhydrous-N-Acetylmuramate kinase
   1,6-anhydrous-N-Acetylmuramate + ATP + H2O → N-acetylmuramate 6-phosphate + ADP + H+  (cytosol)
   Genes: WP_006788451.1

9. GlcNAc-anhMurNAc tetrapeptide transport in via proton symport (periplasm)
   N-Acetyl-D-glucosamine(anhydrous)N-Acetylmuramyl-tetrapeptide [periplasm] + H+ [periplasm] → N-Acetyl-D-glucosamine(anhydrous)N-Acetylmuramyl-tetrapeptide [cytosol] + H+ [cytosol]
   Genes: WP_006787063.1

10. N-Acetyl-D-glucosamine(anhydrous)N-Acetylmuramyl-tetrapeptide amidase
   N-Acetyl-D-glucosamine(anhydrous)N-Acetylmuramyl-tetrapeptide + H2O → L-alanine-D-glutamate-meso-2,6-diaminoheptanedioate-D-alanine + N-Acetyl-D-glucosamine(anhydrous)N-Acetylmuramic acid  (cytosol)
   Genes: WP_006787270.1

11. UDP-N-acetylmuramate:L-alanyl-gamma-D-glutamyl-meso-diaminopimelate-D-alanine ligase
   L-alanine-D-glutamate-meso-2,6-diaminoheptanedioate-D-alanine + ATP + UDP-N-acetylmuramate → ADP + H+ + Phosphate + UDP-N-acetylmuramoyl-L-alanyl-D-gamma-glutamyl-meso-2,6-diaminopimelate-D-alanine  (cytosol)
   Genes: WP_006787770.1

12. UDP-N-acetylmuramoyl-L-alanyl-D-gamma-glutamyl-meso-2,6-diaminopimelate-D-alanine L,D-carboxypeptidase
   H2O + UDP-N-acetylmuramoyl-L-alanyl-D-gamma-glutamyl-meso-2,6-diaminopimelate-D-alanine → D-Alanine + UDP-N-acetylmuramoyl-L-alanyl-D-gamma-glutamyl-meso-2,6-diaminopimelate  (cytosol)

13. N-Acetyl-D-glucosamine(anhydrous)N-Acetylmuramyl-tetrapeptide beta -1,4-N-acetylglucosaminidase
   N-Acetyl-D-glucosamine(anhydrous)N-Acetylmuramyl-tetrapeptide + H2O → N-Acetyl-D-glucosamine + 1,6-anhydrous-N-Acetylmuramyl-tetrapeptide  (cytosol)
   Genes: WP_006787740.1 or WP_040852103.1

14. Anhydrous-N-Acetylmuramyl-tetrapeptide amidase
   1,6-anhydrous-N-Acetylmuramyl-tetrapeptide + H2O → L-alanine-D-glutamate-meso-2,6-diaminoheptanedioate-D-alanine + 1,6-anhydrous-N-Acetylmuramate  (cytosol)
   Genes: WP_006787270.1

15. Murein D,D-endopeptidase (murein4px4p) (periplasm)
   H2O + Two disacharide linked murein units, tetrapeptide corsslinked tetrapeptide (A2pm->D-ala) (middle of chain) → Two linked disacharide tetrapeptide murein units (uncrosslinked, middle of chain)  (periplasm)
   Genes: WP_006787071.1

16. Murein lytic transglycosylase (murein4p4p) (periplasm)
   Two linked disacharide tetrapeptide murein units (uncrosslinked, middle of chain) → 2 N-Acetyl-D-glucosamine(anhydrous)N-Acetylmuramyl-tetrapeptide  (periplasm)
   Genes: WP_006787380.1 or WP_006787448.1 or WP_006787567.1 or WP_006787885.1 or WP_006788167.1

17. Murein L,D-endopeptidase (murein3px3p) (periplasm)
   H2O + Two disacharide linked murein units, tripeptide crosslinked tripeptide (A2pm->A2pm) (middle of chain) → Two linked disacharide tripeptide murein units (uncrosslinked, middle of chain)  (periplasm)
   Genes: WP_006786295.1 or WP_006787344.1 or WP_006787478.1 or WP_006787880.1 or WP_006788278.1 or WP_083824608.1

18. Murein lytic transglycosylase (murein3p3p) (periplasm)
   Two linked disacharide tripeptide murein units (uncrosslinked, middle of chain) → 2 N-Acetyl-D-glucosamine(anhydrous)N-Acetylmuramyl-tripeptide  (periplasm)
   Genes: WP_006787380.1 or WP_006787448.1 or WP_006787567.1 or WP_006787885.1 or WP_006788167.1

19. N-Acetyl-D-glucosamine(anhydrous)N-Acetylmuramyl-tripeptide amidase (periplasm)
   N-Acetyl-D-glucosamine(anhydrous)N-Acetylmuramyl-tripeptide + H2O → L-alanine-D-glutamate-meso-2,6-diaminoheptanedioate + N-Acetyl-D-glucosamine(anhydrous)N-Acetylmuramic acid  (periplasm)
   Genes: WP_040851659.1

20. GlcNAc-anhMurNAc tripeptide transport in via proton symport (periplasm)
   N-Acetyl-D-glucosamine(anhydrous)N-Acetylmuramyl-tripeptide [periplasm] + H+ [periplasm] → N-Acetyl-D-glucosamine(anhydrous)N-Acetylmuramyl-tripeptide [cytosol] + H+ [cytosol]
   Genes: WP_006787063.1

21. N-Acetyl-D-glucosamine(anhydrous)N-Acetylmuramyl-tripeptide amidase
   N-Acetyl-D-glucosamine(anhydrous)N-Acetylmuramyl-tripeptide + H2O → L-alanine-D-glutamate-meso-2,6-diaminoheptanedioate + N-Acetyl-D-glucosamine(anhydrous)N-Acetylmuramic acid  (cytosol)
   Genes: WP_006787270.1

22. UDP-N-acetylmuramate:L-alanyl-gamma-D-glutamyl-meso-diaminopimelate ligase
   L-alanine-D-glutamate-meso-2,6-diaminoheptanedioate + ATP + UDP-N-acetylmuramate → ADP + H+ + Phosphate + UDP-N-acetylmuramoyl-L-alanyl-D-gamma-glutamyl-meso-2,6-diaminopimelate  (cytosol)
   Genes: WP_006787770.1

23. N-Acetyl-D-glucosamine(anhydrous)N-Acetylmuramyl-tripeptide beta -1,4-N-acetylglucosaminidase
   N-Acetyl-D-glucosamine(anhydrous)N-Acetylmuramyl-tripeptide + H2O → N-Acetyl-D-glucosamine + 1,6-anhydrous-N-Acetylmuramyl-tripeptide  (cytosol)
   Genes: WP_006787740.1 or WP_040852103.1

24. Anhydrous-N-Acetylmuramyl-tripeptide amidase
   1,6-anhydrous-N-Acetylmuramyl-tripeptide + H2O → L-alanine-D-glutamate-meso-2,6-diaminoheptanedioate + 1,6-anhydrous-N-Acetylmuramate  (cytosol)
   Genes: WP_006787270.1

25. Murein L,D-endopeptidase (murein5px3p) (periplasm)
   H2O + Two disacharide linked murein units, pentapeptide corsslinked tripeptide (A2pm->A2pm) (middle of chain) → Two linked disacharide pentapeptide and tripeptide murein units (uncrosslinked, middle of chain)  (periplasm)
   Genes: WP_006786295.1 or WP_006787344.1 or WP_006787478.1 or WP_006787880.1 or WP_006788278.1 or WP_083824608.1

26. Murein lytic transglycosylase (murein4p3p) (periplasm)
   Two linked disacharide tetrapeptide and tripeptide murein units (uncrosslinked, middle of chain) → N-Acetyl-D-glucosamine(anhydrous)N-Acetylmuramyl-tripeptide + N-Acetyl-D-glucosamine(anhydrous)N-Acetylmuramyl-tetrapeptide  (periplasm)
   Genes: WP_006787380.1 or WP_006787448.1 or WP_006787567.1 or WP_006787885.1 or WP_006788167.1